AMP biosynthesis via de novo pathway in Cronobacter sakazakii ATCC BAA-894

Class: Purine metabolism. Proteins placed by automatic annotation (unreviewed entries).

Sub-pathway: AMP from IMP
Step 2 of 2: adenylosuccinate lyase (EC 4.3.2.2). Genes: ESA_02215 (A7MFV4)
  N(6)-(1,2-dicarboxyethyl)-AMP = fumarate + AMP [RHEA:16853]
  (2S)-2-[5-amino-1-(5-phospho-beta-D-ribosyl)imidazole-4-carboxamido]succinate = 5-amino-1-(5-phospho-beta-D-ribosyl)imidazole-4-carboxamide + fumarate [RHEA:23920]
